A KEGG organism pathway
Organism: Virgibacillus dokdonensis (Prokaryotes > Bacteria > Bacilli > Virgibacillus)
The steps and any description are KEGG's general ones. This genome's genes are matched to them by orthology.

[Reactions]
trans,trans-Farnesyl diphosphate => Presqualene diphosphate. 2 trans,trans-Farnesyl diphosphate <=> Diphosphate + Presqualene diphosphate (R00702, EC 2.5.1.21). Catalysed by farnesyl-diphosphate farnesyltransferase: crtB (A21D_00748).
Presqualene diphosphate => Squalene. Presqualene diphosphate + NADPH + H+ <=> Diphosphate + Squalene + NADP+ (R02872, EC 2.5.1.21). Catalysed by farnesyl-diphosphate farnesyltransferase: crtB.

Name of this pathway: Steroid biosynthesis - Virgibacillus dokdonensis
KEGG pathway vpn00100
Class: Metabolism > Lipid metabolism
